DTTP biosynthesis in Corynebacterium jeikeium K411

Class: Pyrimidine metabolism. Proteins placed by automatic annotation (unreviewed entries).

Member: thymidylate synthase (FAD) (EC 2.1.1.148). Genes: thyX (jk1130, Q4JV63)
  dUMP + (6R)-5,10-methylene-5,6,7,8-tetrahydrofolate + NADPH + H(+) = dTMP + (6S)-5,6,7,8-tetrahydrofolate + NADP(+) [RHEA:29043]
